gibberellin biosynthesis I (non C-3, non C-13 hydroxylation)

Organism: Citrus sinensis
Source: SweetorangeCyc enzyme list, placed on PMN pathways by enzyme name (computationally predicted pathway/genome database)

Reaction steps:
1. gibberellin A12 + 2-oxoglutarate + dioxygen => gibberellin A15 (open lactone form) + succinate + CO2 (EC 1.14.11; RXN1F-162)
   enzyme: (gibberellin-12), 2-oxoglutarate:oxygen oxidoreductase, encoded by ORANGE1.1G037402M.G, ORANGE1.1G042168M.G, ORANGE1.1G042504M.G, ORANGE1.1G016776M.G, ORANGE1.1G035820M.G, ORANGE1.1G041132M.G, ORANGE1.1G022020M.G, ORANGE1.1G047054M.G
2. gibberellin A15 (open lactone form) + dioxygen + 2-oxoglutarate => gibberellin A24 + H2O + CO2 + succinate (EC 1.14.11; RXN1F-163)
   enzyme: (gibberellin-15), 2-oxoglutarate:oxygen oxidoreductase, encoded by ORANGE1.1G037402M.G, ORANGE1.1G042168M.G, ORANGE1.1G042504M.G, ORANGE1.1G016776M.G, ORANGE1.1G035820M.G, ORANGE1.1G041132M.G, ORANGE1.1G022020M.G, ORANGE1.1G047054M.G
3. gibberellin A24 + dioxygen + 2-oxoglutarate => H+ + gibberellin A9 + 2 CO2 + succinate (EC 1.14.11; RXN1F-164)
   enzyme: (gibberellin-24), 2-oxoglutarate:oxygen oxidoreductase, encoded by ORANGE1.1G037402M.G, ORANGE1.1G042168M.G, ORANGE1.1G042504M.G, ORANGE1.1G016776M.G, ORANGE1.1G038359M.G, ORANGE1.1G035820M.G, ORANGE1.1G041132M.G, ORANGE1.1G022020M.G, ORANGE1.1G006868M.G, ORANGE1.1G047054M.G, ORANGE1.1G033870M.G
4. gibberellin A9 + 2-oxoglutarate + dioxygen => gibberellin A4 + succinate + CO2 (EC 1.14.11; RXN1F-165)
   no enzyme is linked to this step in the database
5. gibberellin A24 + 2-oxoglutarate + dioxygen => H+ + gibberellin A25 + CO2 + succinate (EC 1.14.11; RXN1F-99)
   no enzyme is linked to this step in the database
   follows step 2
6. gibberellin A25 + 2-oxoglutarate + dioxygen => gibberellin A13 + succinate + CO2 (EC 1.14.11; RXN-6541)
   no enzyme is linked to this step in the database
7. gibberellin A24 + 2-oxoglutarate + dioxygen => gibberellin A36 + succinate + CO2 (EC 1.14.11; RXN-6523)
   no enzyme is linked to this step in the database
   follows step 2

Genes (11): ORANGE1.1G037402M.G, ORANGE1.1G042168M.G, ORANGE1.1G042504M.G, ORANGE1.1G016776M.G, ORANGE1.1G035820M.G, ORANGE1.1G041132M.G, ORANGE1.1G022020M.G, ORANGE1.1G047054M.G, ORANGE1.1G038359M.G, ORANGE1.1G006868M.G, ORANGE1.1G033870M.G

Identifier: PWY-5070
Synonyms: gibberellin biosynthesis I (late C-3 hydroxylation); gibberellin biosynthesis I (late C-13 hydroxylation)
Pathway class: Gibberellin biosynthesis
Linked pathways: gibberellin A12 -> GA12 biosynthesis
Evidence in the reference record: experimental
References: PMID 5638147, 11986764, 15075394

Summary (from the reference record of this pathway):
General Information: At the time of this review, 136 fully characterized gibberellins (starting with GA1 [PMID 5638147]) have been identified in more than a hundred vascular plant species, seven bacteria and seven fungi [PMID 11986764]. Of these gibberellins only a few have biological activity. Many of the GAs identified early in the history of the discovery of these hormones are the ones which possess the highest biological activity. These include GA1, GA3, GA4, GA5, GA6 and GA7. GA1 is the most active GA for stem elongation in Zea mays and Pisum sativum, while GA4 is the most active GA in Cucurbitaceae and in Arabidopsis thaliana. GA3 (gibberellic acid), on the other hand, has been identified in more than 40 plants and is the major GA in the fungus Gibberella fujikuroi. GA3 is used commercially to promote seed germination, stem elongation and fruit growth. In Lolium, GA5 and GA6 have been shown to enhance flowering, whilst GA1 and GA4 enhanced stem elongation [PMID 12475622]. Gibberellins are diterpenes which, in higher plants, are synthesized in the plastids from glyceraldehyde-3-phosphate and pyruvate via the isopentenyl diphosphate (IPP). They all have either 19 or 20 carbon units grouped into either four or five ring systems (see C20 skeleton and C19 skeleton, respectively). The fifth ring is a lactone ring. GAs containing a tetracyclic ent-gibberellane structure (C20 skeleton) are called C20-GAs, whereas GAs containing a pentacyclic 20-nor-ent-gibberellane structure (C19 skeleton) are called C19-GAs. C20-GAs do not usually have biological activity but can be metabolized to active C19-GAs (note that not all C19-GAs are bioactive). Gibberellins are believed to be synthesized in young tissues of the shoot and also the developing seed. It is uncertain whether young root tissues also produce gibberellins. There is also some evidence that leaves may be the source of some biosynthesis. Active gibberellins show many physiological effects, each depending on the type of gibberellin present as well as the species of plant. Some of the physiological processes stimulated by gibberellins are: i) stimulation of stem elongation by stimulating cell division and elongation, ii) stimulation of bolting/flowering in response to long days, iii) interruption of seed dormancy in plants requiring stratification or light to induce germination, iv) stimulation of enzyme production (α-amylases) in germinating cereal grains for mobilization of seed reserves, v) induction of maleness in dioecious flowers (sex expression), vi) parthenocarpic (seedless) fruit development, and vii) delay of senescence in leaves and citrus fruits. Certain commercial chemicals which are used to stunt growth do so in part because they block the synthesis of gibberellins. Some of these chemicals are phosphon D, amo-1618, cycocel, ancymidol and paclobutrazol (more inhibitors of GA biosynthesis can be found in ). During active growth, the plant will maintain giberellin homeostasis by metabolizing most gibberellins by rapid hydroxylation to inactive conjugates. Active gibberellin A3 is degraded much slower which helps to explain the symptoms observed in the disease bakanae caused by the rice pathogen Gibberella fujikuroi. This pathogen produces large amounts of GA3 which it secretes. Inactive conjugates might be stored or translocated via the phloem and xylem before their release (activation) at the proper time and in the proper tissue. This Pathways: GA12, the first true gibberellin is synthesized in plastids (see GA12 biosynthesis). It is then further oxidized in the cytosol to a wide range of gibberellins. Depending on the sequence of hydroxylation at the 3β- and 13-positions, parallel pathways branch from GA12 to the C19-GAs, the number and prevalence of these branch pathways varying from species to species. The presence of the non 3, 13-hydroxylation branch pathway (also known as late 3, 13-hydroxylation), a pathway originating from GA12 and leading to the hydroxylated C19 GA4 has been demonstrated in many species including rice, wheat and Arabidopsis thaliana [PMID 15075394, 16160850, 2236013]. Enzymes: The reactions of this pathway are catalyzed by 2-oxoglutarate-dependent dioxygenases. The first enzyme, gibberellin 20-oxidase, catalyzes the removal of C-20, thereby forming the C19-skeleton in GA4. This enzyme performs the sequential oxidation of C-20 to the alcohol and aldehyde, followed by the removal of the C atom through formation of the 4, 10-lactone ring. The alcohol intermediate (GA15) must be in its open lactone form (free alcohol) to be catalyzed by the enzyme. It is however extracted from plants in its closed δ-lactone form (gibberellin A15 (closed lactone form)) which is no longer oxidized by GA20-oxidases. Although it is not certain whether this form occurs naturally in planta or is an artifact of the extraction procedure, it is interesting to note that spinach cell-free extracts contain an enzyme able to catalyze the conversion of the δ-lactone form to its free alcohol form. Additional oxidation reactions leading to the formation of growth-active GAs such as GA4 are performed by gibberellin 3-oxidases which, depending on the species, are varyingly regiospecific.
